Glycine and Serine Metabolism in Actinomadura flavalba DSM 45200
Subsystem of EMBL GEMs Actinomadura flavalba DSM 45200, a genome-scale metabolic model of Actinomadura flavalba DSM 45200. It holds 9 reactions and 14 genes.
The model file names no subsystems; reactions are grouped by the subsystem or pathway that their identifiers have in BiGG, VMH, KEGG or MetaCyc, so a group may be only a fragment of its pathway.

1. D-serine dehydrogenase (DSERDHr)
   NADP+ + D-Serine <=> 2-Aminomalonate semialdehyde + H+ + NADPH  (cytosol)
   Genes: WP_026314071.1

2. L-serine dehydrogenase (LSERDHr), EC 1.1.1.276
   NADP+ + L-Serine <=> 2-Aminomalonate semialdehyde + H+ + NADPH  (cytosol)
   Genes: WP_026314071.1

3. Glycerate kinase (GLYCK2), EC 2.7.1.31
   ATP + (R)-Glycerate => D-Glycerate 2-phosphate + ADP + H+  (cytosol)
   Genes: WP_018654944.1 or WP_033424240.1

4. Phosphoglycerate dehydrogenase (PGCD), EC 1.1.1.95
   3-Phospho-D-glycerate + NAD+ => 3-Phosphohydroxypyruvate + H+ + NADH  (cytosol)
   Genes: WP_018655350.1 or WP_018655894.1

5. Phosphoserine transaminase (PSERT), EC 2.6.1.52
   3-Phosphohydroxypyruvate + L-Glutamate => 2-Oxoglutarate + O-Phospho-L-serine  (cytosol)
   Genes: WP_018656064.1

6. Phosphoserine phosphatase (L-serine) (PSP_L), EC 3.1.3.3
   H2O + O-Phospho-L-serine => Phosphate + L-Serine  (cytosol)
   Genes: WP_018654696.1 or WP_033424106.1

7. Glycine hydroxymethyltransferase, reversible (GHMT2r), EC 2.1.2.1
   L-Serine + 5,6,7,8-Tetrahydrofolate <=> Glycine + H2O + 5,10-Methylenetetrahydrofolate  (cytosol)
   Genes: WP_018655183.1 or WP_018655813.1 or WP_026313916.1

8. Glycine C-acetyltransferase (GLYAT), EC 2.3.1.37
   Acetyl-CoA + Glycine <=> L-2-Amino-3-oxobutanoate + CoA  (cytosol)

9. L-serine deaminase (SERD_L), EC 4.3.1.19
   L-Serine => Ammonium + Pyruvate  (cytosol)
   Genes: WP_018653062.1 or WP_018655814.1 or WP_018656299.1

Genes: WP_026314071.1, WP_018655183.1, WP_018655813.1, WP_026313916.1, WP_018654944.1, WP_033424240.1, WP_018655350.1, WP_018655894.1, WP_018656064.1, WP_018654696.1, WP_033424106.1, WP_018653062.1, WP_018655814.1, WP_018656299.1